L-phenylalanine biosynthesis in Sinosporangium album

Class: Amino-acid biosynthesis. Proteins placed by automatic annotation (unreviewed entries).

Sub-pathway: phenylpyruvate from prephenate
Step 1 of 1: prephenate dehydratase (EC 4.2.1.51). Genes: pheA (SAMN05421505_12496, A0A1G8FUM9)
  prephenate + H(+) = 3-phenylpyruvate + CO2 + H2O [RHEA:21648]
